(R)-mevalonate degradation in Maribacter stanieri

Class: Metabolic intermediate metabolism. Proteins placed by automatic annotation (unreviewed entries).

Sub-pathway: (S)-3-hydroxy-3-methylglutaryl-CoA from (R)-mevalonate
Step 1 of 1: hydroxymethylglutaryl-CoA reductase (EC 1.1.1.88). Genes: SAMN04488010_0227 (A0A1I6HCZ9)
  (R)-mevalonate + 2 NAD(+) + CoA = (3S)-3-hydroxy-3-methylglutaryl-CoA + 2 NADH + 2 H(+) [RHEA:14833]
